# Protein biosynthesis > ribosome biogenesis > rRNA biosynthesis > RNA helicase (ROK1)

Organism: Helianthus annuus
Source: MapMan bin assignment (PLAZA 5.0)

Genes assigned to this bin (1):
- HanXRQChr01g0027441

Identifier: 17.1.1.6
Parent bin: Protein biosynthesis > ribosome biogenesis > rRNA biosynthesis
